Path2Models BMID000000141254: Vitamin B6 metabolism
Organism: Gallus gallus
13 reactions and 7 genes.
The model assigns no subsystems; reactions are grouped by the KEGG pathway of their KEGG reaction, so a group may be only a fragment of its pathway. Arrows are two-way because the pipeline did not curate directions.

1. Pyridoxamine-5'-phosphate:oxygen oxidoreductase (deaminating), EC 1.4.3.5
   H2O + pyridoxamine 5'-phosphate(1-) + dioxygen <-> NH4(+) + pyridoxal 5'-phosphate + hydrogen peroxide  (intracellular)
   Genes: PNPO

2. Pyridoxamine:oxygen oxidoreductase (deaminating), EC 1.4.3.5
   H2O + dioxygen + pyridoxaminium(1+) <-> NH4(+) + hydrogen peroxide + pyridoxal  (intracellular)
   Genes: PNPO

3. pyridoxal:oxygen 4-oxidoreductase, EC 1.2.3.1, 1.2.3.8
   H2O + pyridoxal + dioxygen <-> H(+) + 4-pyridoxate + hydrogen peroxide  (intracellular)
   Genes: AOX1 or AOX2

4. pyridoxal-5'-phosphate phosphohydrolase, EC 3.1.3.74
   pyridoxal + phosphate <-> pyridoxal 5'-phosphate + H2O  (intracellular)
   Genes: PHOSPHO2 or PDXP or PDXK

5. ATP:pyridoxal 5'-phosphotransferase, EC 2.7.1.35
   H(+) + pyridoxal 5'-phosphate + ADP <-> ATP + pyridoxal  (intracellular)
   Genes: PDXK or PHOSPHO2 or PDXP

6. Pyridoxine:oxygen oxidoreductase (deaminating), EC 1.1.3.12, 1.4.3.5
   dioxygen + pyridoxine <-> hydrogen peroxide + pyridoxal  (intracellular)
   Genes: PNPO

7. Pyridoxine:NADP+ 4-oxidoreductase, EC 1.1.1.65
   H(+) + pyridoxal + NADPH <-> pyridoxine + NADP(+)  (intracellular)
   Genes: PNPO

8. pyridoxine-5'-phosphate phosphohydrolase, EC 3.1.3.74
   H2O + pyridoxine 5'-phosphate(2-) <-> pyridoxine + phosphate  (intracellular)
   Genes: PHOSPHO2 or PDXP or PDXK

9. ATP:pyridoxine 5'-phosphotransferase, EC 2.7.1.-, 2.7.1.35
   H(+) + pyridoxine 5'-phosphate(2-) + ADP <-> ATP + pyridoxine  (intracellular)
   Genes: PDXK or PHOSPHO2 or PDXP

10. Pyridoxine 5-phosphate:oxygen oxidoreductase, EC 1.4.3.5
   dioxygen + pyridoxine 5'-phosphate(2-) <-> pyridoxal 5'-phosphate + hydrogen peroxide  (intracellular)
   Genes: PNPO

11. pyridoxamine-5'-phosphate phosphohydrolase, EC 3.1.3.74
   H2O + pyridoxamine 5'-phosphate(1-) <-> pyridoxaminium(1+) + phosphate  (intracellular)
   Genes: PHOSPHO2 or PDXP or PDXK

12. ATP:pyridoxal 5'-phosphotransferase, EC 2.7.1.35
   H(+) + pyridoxamine 5'-phosphate(1-) + ADP <-> ATP + pyridoxaminium(1+)  (intracellular)
   Genes: PDXK or PHOSPHO2 or PDXP

13. O-Phospho-4-hydroxy-L-threonine:2-oxoglutarate aminotransferase, EC 2.6.1.52
   2-oxoglutarate + 4-(phosphonooxy)-L-threonine <-> (R)-3-hydroxy-2-oxo-4-(phosphonatoooxy)butanoate + L-glutamate  (intracellular)
   Genes: PSAT1

Genes: AOX1, AOX2, PNPO, PHOSPHO2, PDXP, PDXK, PSAT1